Organism: Taishania pollutisoli. Proteins placed by automatic annotation (unreviewed entries).

Sub-pathway: 2-amino-4-hydroxy-6-hydroxymethyl-7,8-dihydropteridine diphosphate from 7,8-dihydroneopterin triphosphate
Step 3 of 4: dihydroneopterin aldolase (EC 4.1.2.25). Genes: folB (H9Y05_15485, A0A8J6PS92)
  7,8-dihydroneopterin = 6-hydroxymethyl-7,8-dihydropterin + glycolaldehyde [RHEA:10540]

Sub-pathway: 5,6,7,8-tetrahydrofolate from 7,8-dihydrofolate
Step 1 of 1: dihydrofolate reductase (EC 1.5.1.3). Genes: H9Y05_11495 (A0A8J6PEF3)
  (6S)-5,6,7,8-tetrahydrofolate + NADP(+) = 7,8-dihydrofolate + NADPH + H(+) [RHEA:15009]

Not placed at a step:
Other members. Genes: folK (H9Y05_00115, A0A8J6TRB3)

Pathway: tetrahydrofolate biosynthesis (cofactor biosynthesis) in Taishania pollutisoli.
